Organism: Chenopodium quinoa
Source: MapMan bin assignment (MapMan store resource 546)

Genes assigned to this bin (4):
aur62028853-ra, aur62009515-ra, aur62005702-ra, aur62034773-ra

MapMan bin: Vesicle trafficking > exocytic trafficking > exocytosis regulation > Exocyst-associated SCD complex > component SCD2
Identifier: 22.4.2.1.2
Parent bin: Vesicle trafficking > exocytic trafficking > exocytosis regulation > Exocyst-associated SCD complex
